Organism: Miscanthus sinensis
Source: MapMan bin assignment (PLAZA 5.0)

Component alpha/PsbE (2):
Misin02G346000, MisinT254700

Component beta/PsbF (2):
Misin19G214300, MisinT338500

MapMan bin: Photosynthesis > photophosphorylation > photosystem II > PS-II complex > reaction center complex > cytochrome b559 heterodimer
Identifier: 1.1.1.2.1.5
Parent bin: Photosynthesis > photophosphorylation > photosystem II > PS-II complex > reaction center complex
Child terms with annotated genes: Photosynthesis > photophosphorylation > photosystem II > PS-II complex > reaction center complex > cytochrome b559 heterodimer > component alpha/PsbE (2); Photosynthesis > photophosphorylation > photosystem II > PS-II complex > reaction center complex > cytochrome b559 heterodimer > component beta/PsbF (2)
